Type IV secretion system in Mycolicibacillus koreensis JCM 19956

Genome GCF_010731835.1 (Actinomycetota); 1 of 18 orthologous groups present.

- VirB4, Type IV secretion system ATPase VirB4 (COG3451): G6N11_RS07350 (WP_085302638.1, 898 aa)
Not found in this genome: VirB1 (COG6031), VirB2 (COG3838), VirB3 (COG3702), VirB5 (COG6032), VirB6 (COG3704), VirB7 (COG6033), VirB8 (COG3736), VirB9 (COG3504), VirB10 (COG2948), VirB11 (COG0630), VirD2 (COG3843), VirD4 (COG3505), VirJ (COG3946), TraF (COG4959), TrbD (COG5268), TrbF (COG3701), TrbL (COG3846)
